L-cysteine biosynthesis in Cupriavidus metallidurans CH34

Class: Amino-acid biosynthesis. Proteins placed by automatic annotation (unreviewed entries).

Sub-pathway: L-cysteine from L-serine
Step 2 of 2: cysteine synthase (EC 2.5.1.47). Genes: cysM (Rmet_0731, Q1LQF9)
  O-acetyl-L-serine + hydrogen sulfide = L-cysteine + acetate [RHEA:14829]
